Organism: Empedobacter falsenii. Proteins placed by automatic annotation (unreviewed entries).

Sub-pathway: sirohydrochlorin from precorrin-2
Step 1 of 1: precorrin-2 dehydrogenase (EC 1.3.1.76). Genes: FH779_11835 (A0A7H9DVL2)
  precorrin-2 + NAD(+) = sirohydrochlorin + NADH + 2 H(+) [RHEA:15613]

Pathway: siroheme biosynthesis (porphyrin-containing compound metabolism) in Empedobacter falsenii.
